EMBL GEMs Sphingomonas hankookensis CN3: Transport, Inner Membrane
Organism: Sphingomonas hankookensis CN3
120 reactions and 37 genes.
The model file names no subsystems; reactions are grouped by the subsystem or pathway that their identifiers have in BiGG, VMH, KEGG or MetaCyc, so a group may be only a fragment of its pathway.

- 2-tetradec-7-enoyl-sn-glycerol 3-phosphate [periplasm] => 2-tetradec-7-enoyl-sn-glycerol 3-phosphate [cytosol]. 2-Acyl-sn-glycero-3-phosphatidate (n-C14:1) transporter via facilitated diffusion (periplasm), no gene assigned.
- 2-hexadec-9-enoyl-sn-glycerol 3-phosphate [periplasm] => 2-hexadec-9-enoyl-sn-glycerol 3-phosphate [cytosol]. 2-Acyl-sn-glycero-3-phosphatidate (n-C16:1) transporter via facilitated diffusion (periplasm), no gene assigned.
- 2-Acyl-sn-glycero-3-phosphoethanolamine (n-C12:0) [periplasm] => 2-Acyl-sn-glycero-3-phosphoethanolamine (n-C12:0) [cytosol]. 2-Acyl-sn-glycero-3-phosphoethanolamine (n-C12:0) transporter via facilitated diffusion (periplasm), no gene assigned.
- 2-Acyl-sn-glycero-3-phosphoethanolamine (n-C14:0) [periplasm] => 2-Acyl-sn-glycero-3-phosphoethanolamine (n-C14:0) [cytosol]. 2-Acyl-sn-glycero-3-phosphoethanolamine (n-C14:0) transporter via facilitated diffusion (periplasm), no gene assigned.
- 2-Acyl-sn-glycero-3-phosphoethanolamine (n-C14:1) [periplasm] => 2-Acyl-sn-glycero-3-phosphoethanolamine (n-C14:1) [cytosol]. 2-Acyl-sn-glycero-3-phosphoethanolamine (n-C14:1) transporter via facilitated diffusion (periplasm), no gene assigned.
- 2-Acyl-sn-glycero-3-phosphoethanolamine (n-C16:0) [periplasm] => 2-Acyl-sn-glycero-3-phosphoethanolamine (n-C16:0) [cytosol]. 2-Acyl-sn-glycero-3-phosphoethanolamine (n-C16:0) transporter via facilitated diffusion (periplasm), no gene assigned.
- 2-Acyl-sn-glycero-3-phosphoethanolamine (n-C16:1) [periplasm] => 2-Acyl-sn-glycero-3-phosphoethanolamine (n-C16:1) [cytosol]. 2-Acyl-sn-glycero-3-phosphoethanolamine (n-C16:1) transporter via facilitated diffusion (periplasm), no gene assigned.
- 2-Acyl-sn-glycero-3-phosphoethanolamine (n-C18:0) [periplasm] => 2-Acyl-sn-glycero-3-phosphoethanolamine (n-C18:0) [cytosol]. 2-Acyl-sn-glycero-3-phosphoethanolamine (n-C18:0) transporter via facilitated diffusion (periplasm), no gene assigned.
- 2-Acyl-sn-glycero-3-phosphoethanolamine (n-C18:1) [periplasm] => 2-Acyl-sn-glycero-3-phosphoethanolamine (n-C18:1) [cytosol]. 2-Acyl-sn-glycero-3-phosphoethanolamine (n-C18:1) transporter via facilitated diffusion (periplasm), no gene assigned.
- 2-Acyl-sn-glycero-3-phosphoglycerol (n-C12:0) [periplasm] => 2-Acyl-sn-glycero-3-phosphoglycerol (n-C12:0) [cytosol]. 2-Acyl-sn-glycero-3-phosphoglycerol (n-C12:0) transporter via facilitated diffusion (periplasm), no gene assigned.
- 2-Acyl-sn-glycero-3-phosphoglycerol (n-C14:0) [periplasm] => 2-Acyl-sn-glycero-3-phosphoglycerol (n-C14:0) [cytosol]. 2-Acyl-sn-glycero-3-phosphoglycerol (n-C14:0) transporter via facilitated diffusion (periplasm), no gene assigned.
- 2-Acyl-sn-glycero-3-phosphoglycerol (n-C14:1) [periplasm] => 2-Acyl-sn-glycero-3-phosphoglycerol (n-C14:1) [cytosol]. 2-Acyl-sn-glycero-3-phosphoglycerol (n-C14:1) transporter via facilitated diffusion (periplasm), no gene assigned.
- 2-Acyl-sn-glycero-3-phosphoglycerol (n-C16:0) [periplasm] => 2-Acyl-sn-glycero-3-phosphoglycerol (n-C16:0) [cytosol]. 2-Acyl-sn-glycero-3-phosphoglycerol (n-C16:0) transporter via facilitated diffusion (periplasm), no gene assigned.
- 2-Acyl-sn-glycero-3-phosphoglycerol (n-C16:1) [periplasm] => 2-Acyl-sn-glycero-3-phosphoglycerol (n-C16:1) [cytosol]. 2-Acyl-sn-glycero-3-phosphoglycerol (n-C16:1) transporter via facilitated diffusion (periplasm), no gene assigned.
- 2-Acyl-sn-glycero-3-phosphoglycerol (n-C18:0) [periplasm] => 2-Acyl-sn-glycero-3-phosphoglycerol (n-C18:0) [cytosol]. 2-Acyl-sn-glycero-3-phosphoglycerol (n-C18:0) transporter via facilitated diffusion (periplasm), no gene assigned.
- 2-Acyl-sn-glycero-3-phosphoglycerol (n-C18:1) [periplasm] => 2-Acyl-sn-glycero-3-phosphoglycerol (n-C18:1) [cytosol]. 2-Acyl-sn-glycero-3-phosphoglycerol (n-C18:1) transporter via facilitated diffusion (periplasm), no gene assigned.
- H+ [periplasm] + 3,4-Dihydroxybenzoate [periplasm] <=> H+ [cytosol] + 3,4-Dihydroxybenzoate [cytosol]. 3,4DHBZ1t LPAREN pp RPAREN, no gene assigned.
- 3,4-Dihydroxy-trans-cinnamate [periplasm] <=> 3,4-Dihydroxy-trans-cinnamate [cytosol]. DHCINM transport via diffusion   periplasm, no gene assigned.
- H+ [periplasm] + 4-Hydroxybenzaldehyde [periplasm] => H+ [cytosol] + 4-Hydroxybenzaldehyde [cytosol]. 4-hydroxybenzoaldehyde transport in via proton symport  (periplasm), no gene assigned.
- H+ [periplasm] + 4-Hydroxyphenylacetate [periplasm] => H+ [cytosol] + 4-Hydroxyphenylacetate [cytosol]. 4 hydroxyphenylacetate transport in via proton symport periplasm, encoded by WP_066689741.1.
- 5-Dehydro-D-gluconate [periplasm] + H+ [periplasm] <=> 5-Dehydro-D-gluconate [cytosol] + H+ [cytosol]. 5-Dehydro-D-gluconate transport via proton symport, reversible (periplasm), encoded by WP_066691608.1.
- Phosphoenolpyruvate [cytosol] + N-Acetyl-D-glucosamine [periplasm] => N-Acetyl-D-glucosamine 6-phosphate [cytosol] + Pyruvate [cytosol]. N-Acetyl-D-glucosamine transport via PEP:Pyr PTS  (periplasm), encoded by WP_066690080.1 and WP_066693222.1 and WP_066693588.1.
- Acetate [periplasm] + H+ [periplasm] <=> Acetate [cytosol] + H+ [cytosol]. Acetate reversible transport via proton symport (periplasm), encoded by WP_066687538.1.
- 2-Oxoglutarate [periplasm] + H+ [periplasm] <=> 2-Oxoglutarate [cytosol] + H+ [cytosol]. 2-oxoglutarate reversible transport via symport (periplasm), encoded by WP_066688267.1 or WP_084401280.1 or WP_084401398.1.
- Arsenite [cytosol] + ATP [cytosol] + H2O [cytosol] => ADP [cytosol] + H+ [cytosol] + Phosphate [cytosol] + Arsenite [periplasm]. Arsenite efflux via ATP hydrolysis (periplasm) (EC 3.6.3.16), encoded by WP_066689541.1 or WP_066693074.1.
- H+ [periplasm] + Arsenate [periplasm] <=> Arsenate [cytosol] + H+ [cytosol]. Arsenate reversible transport via symport (periplasm), no gene assigned.
- L-Aspartate [periplasm] + 2 H+ [periplasm] => L-Aspartate [cytosol] + 2 H+ [cytosol]. Aspartate transport via proton symport (2 H) (periplasm), encoded by WP_066687538.1.
- L-Aspartate [periplasm] + H+ [periplasm] => L-Aspartate [cytosol] + H+ [cytosol]. L-aspartate transport in via proton symport (periplasm), encoded by WP_066687585.1.
- Butyrate (n-C4:0) [periplasm] + H+ [periplasm] <=> Butyrate (n-C4:0) [cytosol] + H+ [cytosol]. Butyrate transport via proton symport, reversible (periplasm), encoded by WP_066689341.1.
- H+ [periplasm] + Benzyl alcohol [periplasm] => H+ [cytosol] + Benzyl alcohol [cytosol]. Benzyl alcohol transport in via proton symport (periplasm), no gene assigned.
- H+ [periplasm] + Benzoate [periplasm] => H+ [cytosol] + Benzoate [cytosol]. Benzoate transport in via proton symport (periplasm), encoded by WP_066687538.1.
- Choline [periplasm] + H+ [periplasm] => Choline [cytosol] + H+ [cytosol]. Choline transport via proton symport (periplasm), encoded by WP_066689531.1.
- Citrate [periplasm] + H+ [periplasm] => Citrate [cytosol] + H+ [cytosol]. CITt kt, encoded by WP_066691279.1.
- CO2 [periplasm] <=> CO2 [cytosol]. CO2 transporter via diffusion (periplasm), spontaneous (no gene).
- ATP [cytosol] + H2O [cytosol] + L-Carnitine [periplasm] => ADP [cytosol] + L-Carnitine [cytosol] + H+ [cytosol] + Phosphate [cytosol]. L-carnitine transport via ABC system (periplasm), no gene assigned.
- L-Carnitine [periplasm] + H+ [periplasm] <=> L-Carnitine [cytosol] + H+ [cytosol]. L-carnitine outward transport (H+ antiport), encoded by WP_066688267.1 or WP_084401398.1.
- D-Carnitine [periplasm] + H+ [periplasm] <=> D-Carnitine [cytosol] + H+ [cytosol]. D-carnitine outward transport (H+ antiport), encoded by WP_066688267.1 or WP_084401398.1.
- D-Alanine [periplasm] + H+ [periplasm] => D-Alanine [cytosol] + H+ [cytosol]. D-alanine transport in via proton symport (periplasm), no gene assigned.
- H+ [periplasm] + D Arabinose [cytosol] => H+ [cytosol] + D Arabinose [periplasm]. D-arabinose transport via proton antiport (periplasm), encoded by WP_066689235.1.
- Ethanol [periplasm] <=> Ethanol [cytosol]. Ethanol reversible transport via diffusion (periplasm), spontaneous (no gene).
- ATP [cytosol] + CoA [cytosol] + H+ [periplasm] + Isobutyrate [periplasm] => AMP [cytosol] + H+ [cytosol] + Diphosphate [cytosol] + Isobutyryl-CoA [cytosol]. Fatty-acid--CoA ligase (isobutanoate transport via vectoral Co-A coupling), encoded by WP_066687639.1.
- ATP [cytosol] + CoA [cytosol] + Butyrate (n-C4:0) [periplasm] + H+ [periplasm] => AMP [cytosol] + Butanoyl-CoA [cytosol] + H+ [cytosol] + Diphosphate [cytosol]. Fatty-acid--CoA ligase (butanoate transport via vectoral Co-A coupling), encoded by WP_066687639.1.
- ATP [cytosol] + CoA [cytosol] + H+ [periplasm] + 3-Methylbutanoic acid [periplasm] => AMP [cytosol] + H+ [cytosol] + Diphosphate [cytosol] + Isovaleryl-CoA [cytosol]. Fatty-acid--CoA ligase (isovalerate transport via vectoral Co-A coupling), encoded by WP_066687639.1.
- Enterochelin [cytosol] + H+ [periplasm] => H+ [cytosol] + Enterochelin [periplasm]. Enterochelin transport (secretion), encoded by WP_084401655.1.
- Ferulate [periplasm] <=> Ferulate [cytosol]. Ferulate transport via diffusion   periplasm, no gene assigned.
- L-Fucose [periplasm] + H+ [periplasm] <=> L-Fucose [cytosol] + H+ [cytosol]. L-fucose transport via proton symport (periplasm), encoded by WP_084401373.1.
- Fumarate [periplasm] + 2 H+ [periplasm] => Fumarate [cytosol] + 2 H+ [cytosol]. Fumarate transport via proton symport (2 H) (periplasm), encoded by WP_066687538.1.
- D-Galactose [periplasm] + H+ [periplasm] => D-Galactose [cytosol] + H+ [cytosol]. D-galactose transport in via proton symport (periplasm), no gene assigned.
- D-Galacturonate [periplasm] + H+ [periplasm] <=> D-Galacturonate [cytosol] + H+ [cytosol]. D-galacturonate transport via proton symport, reversible (periplasm), encoded by WP_066689239.1 or WP_084401738.1.
- D-Gluconate [periplasm] + H+ [periplasm] <=> D-Gluconate [cytosol] + H+ [cytosol]. D-gluconate transport via proton symport, reversible (periplasm), encoded by WP_066691608.1.
- D-Glucose [periplasm] + H+ [periplasm] => D-Glucose [cytosol] + H+ [cytosol]. D-glucose transport in via proton symport (periplasm), encoded by WP_066687484.1.
- D-Glucuronate [periplasm] + H+ [periplasm] <=> D-Glucuronate [cytosol] + H+ [cytosol]. D-glucuronate transport via proton symport, reversible (periplasm), encoded by WP_066689239.1 or WP_084401738.1.
- L-Glutamate [periplasm] + H+ [periplasm] <=> L-Glutamate [cytosol] + H+ [cytosol]. L-glutamate transport via proton symport, reversible (periplasm), encoded by WP_066687585.1.
- Phosphate [cytosol] + Glycerol 3-phosphate [periplasm] => Glycerol 3-phosphate [cytosol] + Phosphate [periplasm]. Glycerol-3-phosphate : phosphate antiporter (periplasm), no gene assigned.
- Glycerol [cytosol] <=> Glycerol [periplasm]. Glycerol transport via channel (periplasm), spontaneous (no gene).
- H2O [periplasm] <=> H2O [cytosol]. H2O transport via diffusion (periplasm), spontaneous (no gene).
- Hydrogen sulfide [cytosol] => Hydrogen sulfide [periplasm]. H2s transport (periplasm), spontaneous (no gene).
- 3-hydroxycinnamic acid [periplasm] + H+ [periplasm] <=> 3-hydroxycinnamic acid [cytosol] + H+ [cytosol]. 3-hydroxycinnamic acid transport via proton symport, reversible (periplasm), encoded by WP_084401655.1.
- H+ [periplasm] + Hexanoate (n-C6:0) [periplasm] <=> H+ [cytosol] + Hexanoate (n-C6:0) [cytosol]. Hexanoate transport via proton symport, reversible (periplasm), encoded by WP_066689341.1.
- 3-(3-hydroxy-phenyl)propionate [periplasm] + H+ [periplasm] <=> 3-(3-hydroxy-phenyl)propionate [cytosol] + H+ [cytosol]. 3-(3-hydroxyphenyl)propionate transport via proton symport, reversible (periplasm), encoded by WP_084401655.1.
- Hypoxanthine [periplasm] <=> Hypoxanthine [cytosol]. Hypoxanthine transport (periplasm), no gene assigned.
- H+ [periplasm] + Isocitrate [periplasm] <=> H+ [cytosol] + Isocitrate [cytosol]. ICITt kt, encoded by WP_066691279.1.
- H+ [periplasm] + L-Idonate [periplasm] <=> H+ [cytosol] + L-Idonate [cytosol]. L-idonate transport via proton symport, reversible (periplasm) (EC 3.6.3), encoded by WP_066691608.1.
- Myo-Inositol [periplasm] + Sodium [periplasm] => Myo-Inositol [cytosol] + Sodium [cytosol]. Na+/myo-inositol symporter (periplasm), encoded by WP_066691852.1.
- Lactose [cytosol] + H+ [periplasm] => H+ [cytosol] + Lactose [periplasm]. Lactose transport via proton aniport (periplasm), encoded by WP_066693390.1.
- L-Lysine [cytosol] + H+ [periplasm] => H+ [cytosol] + L-Lysine [periplasm]. L-lysine transport out via proton antiport (cytoplasm to periplasm), encoded by WP_066691731.1.
- 2 H+ [periplasm] + D-Malate [periplasm] => 2 H+ [cytosol] + D-Malate [cytosol]. D-Malate transport via proton symport (2 H) (periplasm), encoded by WP_066687538.1.
- 2 H+ [periplasm] + L-Malate [periplasm] => 2 H+ [cytosol] + L-Malate [cytosol]. Malate transport via proton symport (2 H) (periplasm), encoded by WP_066687538.1.
- Methanol [periplasm] <=> Methanol [cytosol]. Methanol reversible transport via diffusion (periplasm), spontaneous (no gene).
- 2 H+ [periplasm] + Oxaloacetate [periplasm] => 2 H+ [cytosol] + Oxaloacetate [cytosol]. Oxaloacetate transport via proton symport 2 H  periplasm, encoded by WP_066687538.1.
- 2 H+ [periplasm] + Orotate [periplasm] => 2 H+ [cytosol] + Orotate [cytosol]. Orotate transport via proton symport (2 H) (periplasm), encoded by WP_066687538.1.
- ATP [cytosol] + H2O [cytosol] + 1,2-didodecanoyl-sn-glycerol 3-phosphate [cytosol] => ADP [cytosol] + H+ [cytosol] + Phosphate [cytosol] + 1,2-didodecanoyl-sn-glycerol 3-phosphate [periplasm]. Phosphatidate transport via ABC system (n-C12:0, periplasm), encoded by WP_066688763.1 or WP_066690177.1.
- ATP [cytosol] + H2O [cytosol] + 1,2-ditetradecanoyl-sn-glycerol 3-phosphate [cytosol] => ADP [cytosol] + H+ [cytosol] + Phosphate [cytosol] + 1,2-ditetradecanoyl-sn-glycerol 3-phosphate [periplasm]. Phosphatidate transport via ABC system (n-C14:0, periplasm), encoded by WP_066688763.1 or WP_066690177.1.
- ATP [cytosol] + H2O [cytosol] + 1,2-ditetradec-7-enoyl-sn-glycerol 3-phosphate [cytosol] => ADP [cytosol] + H+ [cytosol] + Phosphate [cytosol] + 1,2-ditetradec-7-enoyl-sn-glycerol 3-phosphate [periplasm]. Phosphatidate transport via ABC system (n-C14:1, periplasm), encoded by WP_066688763.1 or WP_066690177.1.
- ATP [cytosol] + H2O [cytosol] + 1,2-dihexadecanoyl-sn-glycerol 3-phosphate [cytosol] => ADP [cytosol] + H+ [cytosol] + Phosphate [cytosol] + 1,2-dihexadecanoyl-sn-glycerol 3-phosphate [periplasm]. Phosphatidate transport via ABC system (n-C16:0, periplasm), encoded by WP_066688763.1 or WP_066690177.1.
- ATP [cytosol] + H2O [cytosol] + 1,2-dihexadec-9-enoyl-sn-glycerol 3-phosphate [cytosol] => ADP [cytosol] + H+ [cytosol] + Phosphate [cytosol] + 1,2-dihexadec-9-enoyl-sn-glycerol 3-phosphate [periplasm]. Phosphatidate transport via ABC system (n-C16:1, periplasm), encoded by WP_066688763.1 or WP_066690177.1.
- ATP [cytosol] + H2O [cytosol] + 1,2-dioctadecanoyl-sn-glycerol 3-phosphate [cytosol] => ADP [cytosol] + H+ [cytosol] + Phosphate [cytosol] + 1,2-dioctadecanoyl-sn-glycerol 3-phosphate [periplasm]. Phosphatidate transport via ABC system (n-C18:0, periplasm), encoded by WP_066688763.1 or WP_066690177.1.
- ATP [cytosol] + H2O [cytosol] + 1,2-dioctadec-11-enoyl-sn-glycerol 3-phosphate [cytosol] => ADP [cytosol] + H+ [cytosol] + Phosphate [cytosol] + 1,2-dioctadec-11-enoyl-sn-glycerol 3-phosphate [periplasm]. Phosphatidate transport via ABC system (n-C18:1, periplasm), encoded by WP_066688763.1 or WP_066690177.1.
- Sodium [periplasm] + Phenylacetic acid [periplasm] <=> Sodium [cytosol] + Phenylacetic acid [cytosol]. Phenylacetic acid transport via sodium symport MSF, no gene assigned.
- ATP [cytosol] + H2O [cytosol] + Phosphatidylethanolamine (didodecanoyl, n-C12:0) [cytosol] => ADP [cytosol] + H+ [cytosol] + Phosphate [cytosol] + Phosphatidylethanolamine (didodecanoyl, n-C12:0) [periplasm]. Phosphatidylethanolamine transport via ABC system (n-C12:0, periplasm), encoded by WP_066688763.1 or WP_066690177.1.
- ATP [cytosol] + H2O [cytosol] + Phosphatidylethanolamine (ditetradecanoyl, n-C14:0) [cytosol] => ADP [cytosol] + H+ [cytosol] + Phosphate [cytosol] + Phosphatidylethanolamine (ditetradecanoyl, n-C14:0) [periplasm]. Phosphatidylethanolamine transport via ABC system (n-C14:0, periplasm), encoded by WP_066688763.1 or WP_066690177.1.
- ATP [cytosol] + H2O [cytosol] + Phosphatidylethanolamine (ditetradec-7-enoyl, n-C14:1) [cytosol] => ADP [cytosol] + H+ [cytosol] + Phosphate [cytosol] + Phosphatidylethanolamine (ditetradec-7-enoyl, n-C14:1) [periplasm]. Phosphatidylethanolamine transport via ABC system (n-C14:1, periplasm), encoded by WP_066688763.1 or WP_066690177.1.
- ATP [cytosol] + H2O [cytosol] + Phosphatidylethanolamine (dihexadecanoyl, n-C16:0) [cytosol] => ADP [cytosol] + H+ [cytosol] + Phosphate [cytosol] + Phosphatidylethanolamine (dihexadecanoyl, n-C16:0) [periplasm]. Phosphatidylethanolamine transport via ABC system (n-C16:0, periplasm), encoded by WP_066688763.1 or WP_066690177.1.
- ATP [cytosol] + H2O [cytosol] + Phosphatidylethanolamine (dihexadec-9enoyl, n-C16:1) [cytosol] => ADP [cytosol] + H+ [cytosol] + Phosphate [cytosol] + Phosphatidylethanolamine (dihexadec-9enoyl, n-C16:1) [periplasm]. Phosphatidylethanolamine transport via ABC system (n-C16:1, periplasm), encoded by WP_066688763.1 or WP_066690177.1.
- ATP [cytosol] + H2O [cytosol] + Phosphatidylethanolamine (dioctadecanoyl, n-C18:0) [cytosol] => ADP [cytosol] + H+ [cytosol] + Phosphate [cytosol] + Phosphatidylethanolamine (dioctadecanoyl, n-C18:0) [periplasm]. Phosphatidylethanolamine transport via ABC system (n-C18:0, periplasm), encoded by WP_066688763.1 or WP_066690177.1.
- ATP [cytosol] + H2O [cytosol] + Phosphatidylethanolamine (dioctadec-11-enoyl, n-C18:1) [cytosol] => ADP [cytosol] + H+ [cytosol] + Phosphate [cytosol] + Phosphatidylethanolamine (dioctadec-11-enoyl, n-C18:1) [periplasm]. Phosphatidylethanolamine transport via ABC system (n-C18:1, periplasm), encoded by WP_066688763.1 or WP_066690177.1.
- ATP [cytosol] + H2O [cytosol] + Phosphatidylglycerol (didodecanoyl, n-C12:0) [cytosol] => ADP [cytosol] + H+ [cytosol] + Phosphate [cytosol] + Phosphatidylglycerol (didodecanoyl, n-C12:0) [periplasm]. Phosphatidylglycerol transport via ABC system (n-C12:0, periplasm), encoded by WP_066688763.1 or WP_066690177.1.
- ATP [cytosol] + H2O [cytosol] + Phosphatidylglycerol (ditetradecanoyl, n-C14:0) [cytosol] => ADP [cytosol] + H+ [cytosol] + Phosphate [cytosol] + Phosphatidylglycerol (ditetradecanoyl, n-C14:0) [periplasm]. Phosphatidylglycerol transport via ABC system (n-C14:0, periplasm), encoded by WP_066688763.1 or WP_066690177.1.
- ATP [cytosol] + H2O [cytosol] + Phosphatidylglycerol (ditetradec-7-enoyl, n-C14:1) [cytosol] => ADP [cytosol] + H+ [cytosol] + Phosphate [cytosol] + Phosphatidylglycerol (ditetradec-7-enoyl, n-C14:1) [periplasm]. Phosphatidylglycerol transport via ABC system (n-C14:1, periplasm), encoded by WP_066688763.1 or WP_066690177.1.
- ATP [cytosol] + H2O [cytosol] + Phosphatidylglycerol (dihexadecanoyl, n-C16:0) [cytosol] => ADP [cytosol] + H+ [cytosol] + Phosphate [cytosol] + Phosphatidylglycerol (dihexadecanoyl, n-C16:0) [periplasm]. Phosphatidylglycerol transport via ABC system (n-C16:0, periplasm), encoded by WP_066688763.1 or WP_066690177.1.
- ATP [cytosol] + H2O [cytosol] + Phosphatidylglycerol (dihexadec-9-enoyl, n-C16:1) [cytosol] => ADP [cytosol] + H+ [cytosol] + Phosphate [cytosol] + Phosphatidylglycerol (dihexadec-9-enoyl, n-C16:1) [periplasm]. Phosphatidylglycerol transport via ABC system (n-C16:1, periplasm), encoded by WP_066688763.1 or WP_066690177.1.
- ATP [cytosol] + H2O [cytosol] + Phosphatidylglycerol (dioctadecanoyl, n-C18:0) [cytosol] => ADP [cytosol] + H+ [cytosol] + Phosphate [cytosol] + Phosphatidylglycerol (dioctadecanoyl, n-C18:0) [periplasm]. Phosphatidylglycerol transport via ABC system (n-C18:0, periplasm), encoded by WP_066688763.1 or WP_066690177.1.
- ATP [cytosol] + H2O [cytosol] + Phosphatidylglycerol (dioctadec-11-enoyl, n-C18:1) [cytosol] => ADP [cytosol] + H+ [cytosol] + Phosphate [cytosol] + Phosphatidylglycerol (dioctadec-11-enoyl, n-C18:1) [periplasm]. Phosphatidylglycerol transport via ABC system (n-C18:1, periplasm), encoded by WP_066688763.1 or WP_066690177.1.
- ATP [cytosol] + H2O [cytosol] + Phosphatidylglycerophosphate (didodecanoyl, n-C12:0) [cytosol] => ADP [cytosol] + H+ [cytosol] + Phosphate [cytosol] + Phosphatidylglycerophosphate (didodecanoyl, n-C12:0) [periplasm]. Phosphatidylglycerophosphate transport via ABC system (n-C12:0, periplasm), encoded by WP_066688763.1 or WP_066690177.1.
- ATP [cytosol] + H2O [cytosol] + Phosphatidylglycerophosphate (ditetradecanoyl, n-C14:0) [cytosol] => ADP [cytosol] + H+ [cytosol] + Phosphate [cytosol] + Phosphatidylglycerophosphate (ditetradecanoyl, n-C14:0) [periplasm]. Phosphatidylglycerophosphate transport via ABC system (n-C14:0, periplasm), encoded by WP_066688763.1 or WP_066690177.1.
- ATP [cytosol] + H2O [cytosol] + Phosphatidylglycerophosphate (ditetradec-7-enoyl, n-C14:1) [cytosol] => ADP [cytosol] + H+ [cytosol] + Phosphate [cytosol] + Phosphatidylglycerophosphate (ditetradec-7-enoyl, n-C14:1) [periplasm]. Phosphatidylglycerophosphate transport via ABC system (n-C14:1, periplasm), encoded by WP_066688763.1 or WP_066690177.1.
- ATP [cytosol] + H2O [cytosol] + Phosphatidylglycerophosphate (dihexadecanoyl, n-C16:0) [cytosol] => ADP [cytosol] + H+ [cytosol] + Phosphate [cytosol] + Phosphatidylglycerophosphate (dihexadecanoyl, n-C16:0) [periplasm]. Phosphatidylglycerophosphate transport via ABC system (n-C16:0, periplasm), encoded by WP_066688763.1 or WP_066690177.1.
- ATP [cytosol] + H2O [cytosol] + Phosphatidylglycerophosphate (dihexadec-9-enoyl, n-C16:1) [cytosol] => ADP [cytosol] + H+ [cytosol] + Phosphate [cytosol] + Phosphatidylglycerophosphate (dihexadec-9-enoyl, n-C16:1) [periplasm]. Phosphatidylglycerophosphate transport via ABC system (n-C16:1, periplasm), encoded by WP_066688763.1 or WP_066690177.1.
- ATP [cytosol] + H2O [cytosol] + Phosphatidylglycerophosphate (dioctadecanoyl, n-C18:0) [cytosol] => ADP [cytosol] + H+ [cytosol] + Phosphate [cytosol] + Phosphatidylglycerophosphate (dioctadecanoyl, n-C18:0) [periplasm]. Phosphatidylglycerophosphate transport via ABC system (n-C18:0, periplasm), encoded by WP_066688763.1 or WP_066690177.1.
- ATP [cytosol] + H2O [cytosol] + Phosphatidylglycerophosphate (dioctadec-11-enoyl, n-C18:1) [cytosol] => ADP [cytosol] + H+ [cytosol] + Phosphate [cytosol] + Phosphatidylglycerophosphate (dioctadec-11-enoyl, n-C18:1) [periplasm]. Phosphatidylglycerophosphate transport via ABC system (n-C18:1, periplasm), encoded by WP_066688763.1 or WP_066690177.1.
- H2O [cytosol] + Diphosphate [cytosol] => 2 Phosphate [cytosol] + H+ [periplasm]. Inorganic diphosphatase (one proton translocation) (periplasm) (EC 3.6.1.1), encoded by WP_066693955.1.
- H+ [periplasm] + Propionate (n-C3:0) [periplasm] => H+ [cytosol] + Propionate (n-C3:0) [cytosol]. H+/Propionate symporter (periplasm), no gene assigned.
- ATP [cytosol] + H2O [cytosol] + L-Prolinylglycine [periplasm] => ADP [cytosol] + H+ [cytosol] + Phosphate [cytosol] + L-Prolinylglycine [cytosol]. L-Prolinylglycine (Pro-Gly) transport via ABC system (periplasm), no gene assigned.
- H+ [periplasm] + L-Proline [periplasm] <=> H+ [cytosol] + L-Proline [cytosol]. L-proline reversible transport via proton symport (periplasm), encoded by WP_066688267.1 or WP_084401398.1.
- ATP [cytosol] + H2O [cytosol] + Salmochelin-S4 [cytosol] => ADP [cytosol] + H+ [cytosol] + Phosphate [cytosol] + Salmochelin-S4 [periplasm]. Salmochelin S4 transport via ABC system periplasm, no gene assigned.
- Spermidine [cytosol] + H+ [periplasm] => H+ [cytosol] + Spermidine [periplasm]. Spermidine transport out via proton antiport (periplasm), encoded by WP_066689464.1 and WP_066693274.1.
- 2 H+ [periplasm] + Succinate [periplasm] => 2 H+ [cytosol] + Succinate [cytosol]. Succinate transport via proton symport (2 H) (periplasm), encoded by WP_066687538.1.
- H+ [periplasm] + 4-Hydroxybenzoate [periplasm] <=> 4-Hydroxybenzoate [cytosol] + H+ [cytosol]. UHBZ1t LPAREN pp RPAREN, no gene assigned.
- H+ [periplasm] + Vanillate [periplasm] <=> H+ [cytosol] + Vanillate [cytosol]. Vanillateproton symport transport, encoded by WP_066690009.1.
- H+ [periplasm] + Vanillin [periplasm] <=> H+ [cytosol] + Vanillin [cytosol]. Vanillinproton symport transport, encoded by WP_066690009.1.
- H+ [periplasm] + D-Xylose [periplasm] => H+ [cytosol] + D-Xylose [cytosol]. D-xylose transport in via proton symport (periplasm), encoded by WP_066691231.1.
- L-Arabinose [periplasm] + H+ [periplasm] <=> L-Arabinose [cytosol] + H+ [cytosol]. L-arabinose transport via proton symport (periplasm), no gene assigned.
- L-Arabinose [cytosol] + H+ [periplasm] => H+ [cytosol] + L-Arabinose [periplasm]. L-arabinose transport via proton antiport (periplasm), encoded by WP_066693390.1.
- Formate [periplasm] + H+ [periplasm] => Formate [cytosol] + H+ [cytosol]. Formate transport via proton symport (uptake only, periplasm), encoded by WP_066693649.1.
- Formate [cytosol] => Formate [periplasm]. Formate transport via diffusion (cytoplasm to periplasm), encoded by WP_066693649.1.
- Formate [cytosol] + Oxalate [periplasm] <=> Oxalate [cytosol] + Formate [periplasm]. Oxalate:Formate antiporter (periplasm), no gene assigned.
- H+ [cytosol] + Indole [cytosol] => H+ [periplasm] + Indole [periplasm]. Indole transport via proton symport, irreversible (periplasm), encoded by WP_066689755.1 or (WP_066689682.1 and WP_066689755.1) or (WP_066689682.1 and WP_084401273.1) or (WP_066687777.1 and WP_066689682.1 and WP_066689755.1).
- H+ [periplasm] + Indole [periplasm] <=> H+ [cytosol] + Indole [cytosol]. Indole transport via proton symport, reversible (periplasm), no gene assigned.
- H+ [periplasm] + Melibiose [periplasm] => H+ [cytosol] + Melibiose [cytosol]. Melibiose transport in via symport (periplasm), no gene assigned.
- Melibiose [cytosol] + H+ [periplasm] => H+ [cytosol] + Melibiose [periplasm]. Melibiose transport in via antiport (periplasm), encoded by WP_066693390.1.

Genes: WP_066689741.1, WP_066691608.1, WP_066690080.1, WP_066693222.1, WP_066693588.1, WP_066687538.1, WP_066688267.1, WP_084401280.1, WP_084401398.1, WP_066693390.1, WP_066689541.1, WP_066693074.1, WP_066687585.1, WP_066689341.1, WP_066689531.1, WP_066691279.1, WP_066689235.1, WP_066687639.1, WP_084401655.1, WP_066693649.1, WP_084401373.1, WP_066689239.1, WP_084401738.1, WP_066687484.1, WP_066689755.1, WP_066689682.1, WP_084401273.1, WP_066687777.1, WP_066691852.1, WP_066691731.1, WP_066688763.1, WP_066690177.1, WP_066693955.1, WP_066689464.1, WP_066693274.1, WP_066690009.1, WP_066691231.1